Phospholipid metabolism in Pilimelia anulata

Class: Lipid metabolism. Proteins placed by automatic annotation (unreviewed entries).

Member: phosphate acyltransferase (EC 2.3.1.274). Genes: plsX (GCM10010123_03090, A0A8J3AZF0)
  a fatty acyl-[ACP] + phosphate = an acyl phosphate + holo-[ACP] [RHEA:42292]
Other members. Genes: pgsA (GCM10010123_04150, A0A8J3B2W3), GCM10010123_42870 (A0A8J3FCG8)
